# Base excision repair - Hyphomicrobium nitrativorans
KEGG pathway hni03410
Organism: Hyphomicrobium nitrativorans (Prokaryotes > Bacteria > Alphaproteobacteria > Hyphomicrobium)
Genes are placed on KEGG's reference pathway by orthology. The organism may not use every step.
Class: Genetic Information Processing > Replication and repair

Base excision repair (BER) is the predominant DNA damage repair pathway for the processing of small base lesions, derived from oxidation and alkylation damages. BER is normally defined as DNA repair initiated by lesion-specific DNA glycosylases and completed by either of the two sub-pathways: short-patch BER where only one nucleotide is replaced and long-patch BER where 2-13 nucleotides are replaced. Each sub-pathway of BER relies on the formation of protein complexes that assemble at the site of the DNA lesion and facilitate repair in a coordinated fashion. This process of complex formation appears to provide an increase in specificity and efficiency to the BER pathway, thereby facilitating the maintenance of genome integrity by preventing the accumulation of highly toxic repair intermediates.

Genes
- W911_00780: endonuclease III [K10773; EC 3.2.2.-, 4.2.99.18]
- W911_05600: adenine glycosylase [K03575; EC 3.2.2.31]
- W911_00740: 5-hydroxymethyluracil DNA glycosylase [K10563; EC 3.2.2.23, 4.2.99.18]
- W911_03820: iron-sulfur cluster assembly protein HesB [K01247; EC 3.2.2.21]
- W911_06660: DNA-3-methyladenine glycosylase [K01246; EC 3.2.2.20]
- W911_10640: uracil-DNA glycosylase [K21929; EC 3.2.2.27]
- W911_15530: uracil-DNA glycosylase [K21929; EC 3.2.2.27]
- W911_09530: exodeoxyribonuclease III [K01142; EC 3.1.11.2]
- W911_08830: single-stranded DNA exonuclease [K07462; EC 3.1.-.-]
- W911_16335: NAD-dependent DNA ligase LigA [K01972; EC 6.5.1.2]
- W911_02715: DNA glycosylase
